Vesicle trafficking > endocytic trafficking > Retromer-mediated protein recycling > Retromer complex > component VPS26
Eucalyptus grandis, MapMan bin assignment (PLAZA 5.0)

Identifier: 22.4.2.1.3
Parent bin: Vesicle trafficking > endocytic trafficking > Retromer-mediated protein recycling > Retromer complex

Genes assigned to this bin (2):
- LOC104421420 (vacuolar protein sorting-associated protein 26A)
- LOC104424535 (vacuolar protein sorting-associated protein 26B)
